Lipoprotein biosynthesis (diacylglyceryl transfer) in Phytopseudomonas flavescens

Class: Protein modification. Proteins placed by automatic annotation (unreviewed entries).

Member: phosphatidylglycerol--prolipoprotein diacylglyceryl transferase (EC 2.5.1.145). Genes: lgt (FHR27_004438, A0A7Y9XQS9)
  L-cysteinyl-[prolipoprotein] + a 1,2-diacyl-sn-glycero-3-phospho-(1'-sn-glycerol) = an S-1,2-diacyl-sn-glyceryl-L-cysteinyl-[prolipoprotein] + sn-glycerol 1-phosphate + H(+) [RHEA:56712]
